Cell cycle organisation > mitosis and meiosis > sister chromatid separation > meiosis II spindle orientation > regulatory protein (JASON)
Lactuca sativa, MapMan bin assignment (PLAZA 5.0)

Identifier: 13.3.4.6.1
Parent bin: Cell cycle organisation > mitosis and meiosis > sister chromatid separation > meiosis II spindle orientation

Genes assigned to this bin (2):
- Lsat_1_v5_gn_3_35120
- Lsat_1_v5_gn_8_33181
